Protein lipoylation via endogenous pathway in Naumannella cuiyingiana

Class: Protein modification. Proteins placed by automatic annotation (unreviewed entries).

Sub-pathway: protein N(6)-(lipoyl)lysine from octanoyl-[acyl-carrier-protein]
Step 1 of 2: lipoyl(octanoyl) transferase (EC 2.3.1.181). Genes: lipB (GGQ54_002571, A0A7Z0DAL6)
  octanoyl-[ACP] + L-lysyl-[protein] = N(6)-octanoyl-L-lysyl-[protein] + holo-[ACP] + H(+) [RHEA:17665]
Step 2 of 2: lipoyl synthase (EC 2.8.1.8). Genes: lipA (GGQ54_002570, A0A7Z0DAI5)
  [[Fe-S] cluster scaffold protein carrying a second [4Fe-4S](2+) cluster] + N(6)-octanoyl-L-lysyl-[protein] + 2 oxidized [2Fe-2S]-[ferredoxin] + 2 S-adenosyl-L-methionine + 4 H(+) = [[Fe-S] cluster scaffold protein] + N(6)-[(R)-dihydrolipoyl]-L-lysyl-[protein] + 4 Fe(3+) + 2 hydrogen sulfide + 2 5'-deoxyadenosine + 2 L-methionine + 2 reduced [2Fe-2S]-[ferredoxin] [RHEA:16585]
